Organism: Musa acuminata
Source: MapMan bin assignment (PLAZA 5.0)

Genes assigned to this bin (1):
- Ma03_g22560

MapMan bin: Protein biosynthesis > ribosome biogenesis > large ribosomal subunit (LSU) > LSU processome > pre-60S ribosomal subunit nuclear export > export factor (NMD3)
Identifier: 17.1.2.2.2.5
Parent bin: Protein biosynthesis > ribosome biogenesis > large ribosomal subunit (LSU) > LSU processome > pre-60S ribosomal subunit nuclear export
